# External stimuli response > light > UV-B light > transcriptional regulator (HY5)

Organism: Eragrostis curvula
Source: MapMan bin assignment (PLAZA 5.0)

Genes assigned to this bin (3):
- EJB05_24752
- EJB05_31238
- EJB05_41451

Identifier: 26.1.3.2
Parent bin: External stimuli response > light > UV-B light
